Organism: Brachyspira pilosicoli B2904
Category: Metabolite Pathway / Metabolic
Propagated by homology from SMP0000791

Summary:
L-Alanine is an essential component of both proteins and Peptidoglycan. Peptidoglycan also contain about three molecules of D-alanine for every L-alanine, comprising of only about 10% of the total alanine synthesized flowing into peptidoglycan. (More info can be found at L-alanine metabolism pathway: PW000788 or SMP0000810) In this pathway, D-amino acid dehydrogenase degrades D-alanine to form pyruvate, pyruvate then serving as a source of carbon for central metabolism. D-alanine can be formed by either biosynthetic alanine racemase or catabolic alanine racemase. D-alanine is required for forming cell wall peptidoglycan (murein). D-alanine is metabolized by ATP driven D-alanine ligase A and B resulting in D-alanyl-D-alanine. This product is incorporated into peptidoglycan biosynthesis.

Compounds and other labels in the diagram:
1,6-Anhydrous-N-Acetylmuramyl-tetrapeptide; 1,6-Anhydrous-N-Acetylmuramyl-tripeptide; Adenosine diphosphate; Adenosine triphosphate; Ammonium; an electron-transfer quinone; Aspartate; D-Alanine; D-Alanyl-D-alanine; Disulfide ; electron-transfer quinol; L-Alanine;  L-Glutamate; Ornithine; Phosphate; Protein; Pyridine; Pyruvic acid; quinol; Quinone; Water

Pathway: D-Alanine Metabolism (SMP0379508)